Pathway: alpha-Linolenic acid metabolism - Rhodoferax mekongensis
KEGG pathway rmk00592
Organism: Rhodoferax mekongensis (Prokaryotes > Bacteria > Betaproteobacteria > Rhodoferax)
Genes are placed on KEGG's reference pathway by orthology. The organism may not use every step.
Class: Metabolism > Lipid metabolism

Reactions
* 3-Oxo-OPC8-CoA => OPC6-CoA. OPC6-CoA + Acetyl-CoA <=> CoA + 3-Oxo-OPC8-CoA (R07891, EC 2.3.1.16). Catalysed by acetyl-CoA acyltransferase: RAN89_05280, RAN89_12190.
* 3-Oxo-OPC6-CoA => OPC4-CoA. OPC4-CoA + Acetyl-CoA <=> CoA + 3-Oxo-OPC6-CoA (R07895, EC 2.3.1.16). Catalysed by acetyl-CoA acyltransferase: RAN89_05280, RAN89_12190.
* 3-Oxo-OPC4-CoA => (+)-7-Isojasmonic acid CoA. (+)-7-Isojasmonic acid CoA + Acetyl-CoA <=> CoA + 3-Oxo-OPC4-CoA (R07899, EC 2.3.1.16). Catalysed by acetyl-CoA acyltransferase: RAN89_05280, RAN89_12190.
* Phosphatidylcholine => (9Z,12Z,15Z)-Octadecatrienoic acid. Phosphatidylcholine + H2O <=> 1-Acyl-sn-glycero-3-phosphocholine + (9Z,12Z,15Z)-Octadecatrienoic acid (R07859, EC 3.1.1.4). Catalysed by phospholipase A1/A2: RAN89_00560.
* Phosphatidylcholine => (9Z,12Z,15Z)-Octadecatrienoic acid. Phosphatidylcholine + H2O <=> 2-Acyl-sn-glycero-3-phosphocholine + (9Z,12Z,15Z)-Octadecatrienoic acid (R07860, EC 3.1.1.32). Catalysed by phospholipase A1/A2: RAN89_00560.
